Glycerol fermentation in Lentinus brumalis

Class: Polyol metabolism. Proteins placed by automatic annotation (unreviewed entries).

Sub-pathway: glycerone phosphate from glycerol (oxidative route)
Step 2 of 2: glycerone kinase (EC 2.7.1.29); triokinase (EC 2.7.1.28). Genes: OH76DRAFT_1405144 (A0A371D6S4)
  dihydroxyacetone + ATP = dihydroxyacetone phosphate + ADP + H(+) [RHEA:15773]
  D-glyceraldehyde + ATP = D-glyceraldehyde 3-phosphate + ADP + H(+) [RHEA:13941]
